# Glutathione metabolism - Faecalibacterium taiwanense
KEGG pathway ftk00480
Organism: Faecalibacterium taiwanense (Prokaryotes > Bacteria > Clostridia > Faecalibacterium)
The steps and any description are KEGG's general ones. This genome's genes are matched to them by orthology.
Only part of this genome's gene assignments is listed here.
Class: Metabolism > Metabolism of other amino acids

Reactions
Cys-Gly => Glycine + L-Cysteine. Cys-Gly + H2O <=> L-Cysteine + Glycine (R00899, EC 3.4.13.-). Catalysed by dipeptidase D: PXT33_012975.
R-S-Cysteinylglycine => S-Substituted L-cysteine + Glycine. R-S-Cysteinylglycine + H2O <=> S-Substituted L-cysteine + Glycine (R04951, EC 3.4.13.-). Catalysed by dipeptidase D: PXT33_012975.
Putrescine => Spermidine. S-Adenosylmethioninamine + Putrescine <=> 5'-Methylthioadenosine + Spermidine (R01920, EC 2.5.1.16). Catalysed by spermidine synthase: speE (PXT33_011785).
Cadaverine => Aminopropylcadaverine. S-Adenosylmethioninamine + Cadaverine <=> 5'-Methylthioadenosine + Aminopropylcadaverine (R08359, EC 2.5.1.16). Catalysed by spermidine synthase: speE.
